Organism: Helianthus annuus
Source: MapMan bin assignment (PLAZA 5.0)

Genes assigned to this bin (5):
HanXRQChr08g0216551, HanXRQChr09g0250651, HanXRQChr14g0460791, HanXRQChr16g0505021, HanXRQChr16g0505031

MapMan bin: Secondary metabolism > terpenoids > methylerythritol phosphate (MEP) pathway > 4-hydroxy-3-methylbut-2-enyl diphosphate reductase
Identifier: 9.1.2.8
Parent bin: Secondary metabolism > terpenoids > methylerythritol phosphate (MEP) pathway
